# Carbohydrate metabolism > trehalose metabolism > trehalase

Organism: Avicennia marina
Source: MapMan bin assignment (PLAZA 5.0)

Genes assigned to this bin (2):
- MSTRG.24856
- MSTRG.24857

Identifier: 3.3.3
Parent bin: Carbohydrate metabolism > trehalose metabolism
